A KEGG organism pathway
Organism: Pectobacterium colocasium (Prokaryotes > Bacteria > Enterobacteria > Pectobacterium)
Derived from the reference map by orthology, which does not show that the pathway is active here.
Only part of this genome's gene assignments is listed here.

[Reactions]
  L-Glutamyl 5-phosphate => L-Glutamate 5-semialdehyde. L-Glutamate 5-semialdehyde + Orthophosphate + NADP+ <=> L-Glutamyl 5-phosphate + NADPH + H+ (R03313, EC 1.2.1.41). Catalysed by glutamate-5-semialdehyde dehydrogenase: proA (PJ912_06695).

Name of this pathway: Carbapenem biosynthesis - Pectobacterium colocasium
KEGG pathway pcoa00332
Class: Metabolism > Biosynthesis of other secondary metabolites
